One subsystem of Gut microbiome atlas model msp_0217, a genome-scale metabolic model of Bacteroides ndongoniae (metagenomic species pangenome msp_0217): 13 reactions.
The model file names no subsystems; reactions are grouped by the subsystem or pathway that their identifiers have in BiGG, VMH, KEGG or MetaCyc, so a group may be only a fragment of its pathway.

1. rxn00735, EC 1.1.1.85
   NADH + CO2 + 2-Oxobutyrate <-> NAD + D-erythro-3-Methylmalate  (cytosol)

2. rxn02751
   H2O + Citraconate <-> D-erythro-3-Methylmalate  (cytosol)

3. 3-Carboxy-3-hydroxy-4-methylpentanoate 3-methyl-2-oxobutanoate-lyase, EC 2.3.3.13, 4.1.3.12
   H2O + Acetyl-CoA + 3-Methyl-2-oxobutanoate -> CoA + H+ + 2-Isopropylmalate  (cytosol)

4. 2-Isopropylmalate hydro-lyase, EC 4.2.1.33
   2-Isopropylmalate <-> H2O + 2-Isopropylmaleate  (cytosol)

5. 3-Isopropylmalate hydro-lyase, EC 4.2.1.33
   3-Isopropylmalate <-> H2O + 2-Isopropylmaleate  (cytosol)

6. 3-Isopropylmalate:NAD+ oxidoreductase, EC 1.1.1.85
   NAD + 3-Isopropylmalate <-> NADH + H+ + 2-isopropyl-3-oxosuccinate  (cytosol)

7. (R)-2,3-Dihydroxy-3-methylbutanoate:NADP+ oxidoreductase, EC 1.1.1.86
   NADPH + H+ + 2-Oxo-3-hydroxyisovalerate -> NADP + 2,3-Dihydroxy-isovalerate  (cytosol)

8. rxn05109, EC 2.3.3.-, 2.3.1.182
   H2O + Pyruvate + Acetyl-CoA -> CoA + H+ + D-Citramalate  (cytosol)

9. (R)-2-Methylmalate hydro-lyase, EC 4.2.1.35
   D-Citramalate <-> H2O + Citraconate  (cytosol)

10. 2-aceto-2-hydroxybutanoate synthase, EC 4.1.3.18
   Pyruvate + H+ + 2-Oxobutyrate -> CO2 + 2-Aceto-2-hydroxybutanoate  (cytosol)

11. (S)-2-Aceto-2-hydroxybutanoate:NADP+ oxidoreductase (isomerizing), EC 1.1.1.86, 5.4.99.3
   2-Aceto-2-hydroxybutanoate <-> (R)-3-Hydroxy-3-methyl-2-oxopentanoate  (cytosol)

12. (R)-2,3-Dihydroxy-3-methylpentanoate:NADP+ oxidoreductase, EC 1.1.1.86
   NADPH + H+ + (R)-3-Hydroxy-3-methyl-2-oxopentanoate -> NADP + 2,3-Dihydroxy-3-methylvalerate  (cytosol)

13. (R)-2,3-Dihydroxy-3-methylpentanoate hydro-lyase, EC 4.2.1.9
   2,3-Dihydroxy-3-methylvalerate -> H2O + 3MOP  (cytosol)

Subsystem: Valine, leucine and isoleucine biosynthesis